Organism: Quercus lobata
Source: MapMan bin assignment (PLAZA 5.0)

Handover factor (2):
- QL08p011891
- QL08p012062

Stromal sorting factor (2):
- LOC115977269 (nucleoid-associated protein At4g30620, chloroplastic-like)
- QL02p018811

SRP43-SRP54 transit complex (2):
CAO, CPSRP54

Receptor (1):
- CPFTSY (signal recognition particle receptor protein, chloroplast (FTSY))

Insertase (3):
ALB3, QL01p033029, QL03p055976

MapMan bin: Protein translocation > chloroplast > thylakoid membrane SRP insertion system
Identifier: 23.1.7
Parent bin: Protein translocation > chloroplast
Child terms with annotated genes: Protein translocation > chloroplast > thylakoid membrane SRP insertion system > TIC-to-SRP handover factor (LTD) (2); Protein translocation > chloroplast > thylakoid membrane SRP insertion system > stromal sorting factor (STIC2) (2); Protein translocation > chloroplast > thylakoid membrane SRP insertion system > SRP43-SRP54 transit complex (2); Protein translocation > chloroplast > thylakoid membrane SRP insertion system > SRP receptor protein (cpFtsY) (1); Protein translocation > chloroplast > thylakoid membrane SRP insertion system > membrane insertase (ALB3/ALB4) (3)
